L-arginine biosynthesis in Ruminiclostridium hungatei

Class: Amino-acid biosynthesis. Proteins placed by automatic annotation (unreviewed entries).

Sub-pathway: N(2)-acetyl-L-ornithine from L-glutamate
Step 1 of 4: amino-acid N-acetyltransferase (EC 2.3.1.1); glutamate N-acetyltransferase (EC 2.3.1.35). Genes: argJ (CLHUN_18360, A0A1V4SK51)
  L-glutamate + acetyl-CoA = N-acetyl-L-glutamate + CoA + H(+) [RHEA:24292]
  N(2)-acetyl-L-ornithine + L-glutamate = N-acetyl-L-glutamate + L-ornithine [RHEA:15349]
Step 2 of 4: acetylglutamate kinase (EC 2.7.2.8). Genes: argB (CLHUN_08660, A0A1V4SQE6)
  N-acetyl-L-glutamate + ATP = N-acetyl-L-glutamyl 5-phosphate + ADP [RHEA:14629]
Step 3 of 4: N-acetyl-gamma-glutamyl-phosphate reductase (EC 1.2.1.38). Genes: argC (CLHUN_08650, A0A1V4SNR0)
  N-acetyl-L-glutamate 5-semialdehyde + phosphate + NADP(+) = N-acetyl-L-glutamyl 5-phosphate + NADPH + H(+) [RHEA:21588]
Step 4 of 4: acetylornithine transaminase (EC 2.6.1.11). Genes: argD (CLHUN_08680, A0A1V4SNW9)
  N(2)-acetyl-L-ornithine + 2-oxoglutarate = N-acetyl-L-glutamate 5-semialdehyde + L-glutamate [RHEA:18049]

Sub-pathway: carbamoyl phosphate from bicarbonate
Step 1 of 1: carbamoyl-phosphate synthase (glutamine-hydrolyzing) (EC 6.3.5.5). Genes: carA_2 (CLHUN_28030, A0A1V4SIF9), carA_1 (CLHUN_08690, A0A1V4SNS5)
  hydrogencarbonate + L-glutamine + 2 ATP + H2O = carbamoyl phosphate + L-glutamate + 2 ADP + phosphate + 2 H(+) [RHEA:18633]
  L-glutamine + H2O = L-glutamate + NH4(+) [RHEA:15889]
Step 1 of 1: carbamoyl-phosphate synthase (glutamine-hydrolyzing) (EC 6.3.5.5); carbamoyl-phosphate synthase (ammonia) (EC 6.3.4.16). Genes: carB_2 (CLHUN_28040, A0A1V4SIC1), carB_1 (CLHUN_08700, A0A1V4SPU9)
  hydrogencarbonate + L-glutamine + 2 ATP + H2O = carbamoyl phosphate + L-glutamate + 2 ADP + phosphate + 2 H(+) [RHEA:18633]
  hydrogencarbonate + NH4(+) + 2 ATP = carbamoyl phosphate + 2 ADP + phosphate + 2 H(+) [RHEA:18029]

Sub-pathway: L-arginine from L-ornithine and carbamoyl phosphate
Step 2 of 3: argininosuccinate synthase (EC 6.3.4.5). Genes: argG (CLHUN_30310, A0A1V4SGS3)
  L-citrulline + L-aspartate + ATP = 2-(N(omega)-L-arginino)succinate + AMP + diphosphate + H(+) [RHEA:10932]
Step 3 of 3: argininosuccinate lyase (EC 4.3.2.1). Genes: argH1 (CLHUN_30320, A0A1V4SGU7)
  2-(N(omega)-L-arginino)succinate = fumarate + L-arginine [RHEA:24020]

Not placed at a step:
Other members. Genes: argR (CLHUN_25770, A0A1V4SHT1)
